Organism: Solanum tuberosum
Source: PlantRegMap
Method: promoter motif matches that lie in conserved elements or pass the FunTFBS conservation filter

Targets with a functional binding site (FunTFBS) (219):
PGSC0003DMG400007816, PGSC0003DMG400022553, PGSC0003DMG400006017, PGSC0003DMG400020510, PGSC0003DMG400017186, PGSC0003DMG401028242, PGSC0003DMG400017578, PGSC0003DMG400012251, PGSC0003DMG402015202, PGSC0003DMG400033929, PGSC0003DMG400026025, PGSC0003DMG400025095, PGSC0003DMG400024083, PGSC0003DMG400023884, PGSC0003DMG400026537, PGSC0003DMG400005329, PGSC0003DMG400007949, PGSC0003DMG400014321, PGSC0003DMG400029090, PGSC0003DMG400027362, PGSC0003DMG400033876, PGSC0003DMG400026163, PGSC0003DMG400023405, PGSC0003DMG400011903, PGSC0003DMG400007122,
PGSC0003DMG400023518, PGSC0003DMG400033077, PGSC0003DMG400017167, PGSC0003DMG400005893, PGSC0003DMG400001158, PGSC0003DMG400002204, PGSC0003DMG400029392, PGSC0003DMG400001377, PGSC0003DMG400025868, PGSC0003DMG400014618, PGSC0003DMG400005155, PGSC0003DMG400002747, PGSC0003DMG400019763, PGSC0003DMG400033031, PGSC0003DMG400001076, PGSC0003DMG400022244, PGSC0003DMG400026258, PGSC0003DMG402014948, PGSC0003DMG400021715, PGSC0003DMG402023823, PGSC0003DMG400016284, PGSC0003DMG400030271, PGSC0003DMG400026809, PGSC0003DMG400030422, PGSC0003DMG400012941,
PGSC0003DMG400021565, PGSC0003DMG400026413, PGSC0003DMG400013280, PGSC0003DMG401007553, PGSC0003DMG400018849, PGSC0003DMG400018472, PGSC0003DMG400006350, PGSC0003DMG400027898, PGSC0003DMG400020365, PGSC0003DMG400020929, PGSC0003DMG400007808, PGSC0003DMG400026744, PGSC0003DMG400022540, PGSC0003DMG400017196, PGSC0003DMG401013630, PGSC0003DMG400026908, PGSC0003DMG400010674, PGSC0003DMG400009773, PGSC0003DMG401004611, PGSC0003DMG400010095, PGSC0003DMG400005777, PGSC0003DMG400023547, PGSC0003DMG400015369, PGSC0003DMG400016161, PGSC0003DMG400025165,
PGSC0003DMG400013692, PGSC0003DMG400032541, PGSC0003DMG400028737, PGSC0003DMG400035559, PGSC0003DMG400022144, PGSC0003DMG400024160, PGSC0003DMG400005694, PGSC0003DMG400011730, PGSC0003DMG400007795, PGSC0003DMG400027281, PGSC0003DMG400022305, PGSC0003DMG400000402, PGSC0003DMG400029799, PGSC0003DMG400000558, PGSC0003DMG400013632, PGSC0003DMG400005627, PGSC0003DMG400032782, PGSC0003DMG401008054, PGSC0003DMG400017722, PGSC0003DMG400020711, PGSC0003DMG400012221, PGSC0003DMG400017560, PGSC0003DMG400010635, PGSC0003DMG400014092, PGSC0003DMG400022380,
PGSC0003DMG400003736, PGSC0003DMG400035904, PGSC0003DMG400029702, PGSC0003DMG400018195, PGSC0003DMG400005790, RA215, PGSC0003DMG400020268, PGSC0003DMG400032180, PGSC0003DMG400000738, PGSC0003DMG400019737, PGSC0003DMG400012629, PGSC0003DMG400030567, PGSC0003DMG400031112, PGSC0003DMG400027038, PGSC0003DMG400022381, PGSC0003DMG400004480, PGSC0003DMG400007204, PGSC0003DMG400015522, PGSC0003DMG400028223, PGSC0003DMG400018243, PGSC0003DMG400022271, PGSC0003DMG400012249, PGSC0003DMG400031067, PGSC0003DMG401003034, PGSC0003DMG400030348,
PGSC0003DMG400000397, PGSC0003DMG400017570, PGSC0003DMG400030080, PGSC0003DMG400013143, PGSC0003DMG400000365, PGSC0003DMG400010030, PGSC0003DMG402018475, PGSC0003DMG402019589, PGSC0003DMG400020344, PGSC0003DMG400022943, PGSC0003DMG400023758, PGSC0003DMG400030121, PGSC0003DMG400030907, PGSC0003DMG400006393, PGSC0003DMG400012733, PGSC0003DMG400014914, PGSC0003DMG400022474, PGSC0003DMG400030948, PGSC0003DMG400014504, PGSC0003DMG400019635, PGSC0003DMG400019135, PGSC0003DMG400025131, PGSC0003DMG400003761, PGSC0003DMG400028467, PGSC0003DMG400013550,
PGSC0003DMG400004623, PGSC0003DMG400004792, PGSC0003DMG400030560, PGSC0003DMG400008324, PGSC0003DMG400002593, PGSC0003DMG400003849, PGSC0003DMG400007707, PGSC0003DMG400008882, PGSC0003DMG400025185, PGSC0003DMG400012562, PGSC0003DMG400029411, PGSC0003DMG400005254, PGSC0003DMG400033659, PGSC0003DMG401024882, PGSC0003DMG401028385, PGSC0003DMG400030802, PGSC0003DMG400000786, PGSC0003DMG400001747, PGSC0003DMG400024619, PGSC0003DMG400032246, PGSC0003DMG400004853, PGSC0003DMG400009544, PGSC0003DMG400009699, PGSC0003DMG400013587, PGSC0003DMG400009449,
PGSC0003DMG400023534, PGSC0003DMG400030283, PGSC0003DMG400023459, PGSC0003DMG400002427, PGSC0003DMG400029187, PGSC0003DMG400033042, PGSC0003DMG400007954, PGSC0003DMG400011581, PGSC0003DMG400021719, PGSC0003DMG400023593, PGSC0003DMG400029029, PGSC0003DMG400005735, PGSC0003DMG400011178, PGSC0003DMG401004019, PGSC0003DMG400012445, PGSC0003DMG401004023, PGSC0003DMG400012847, PGSC0003DMG400011512, BEL30, PGSC0003DMG400007379, PGSC0003DMG400000597, PGSC0003DMG400024552, PGSC0003DMG400003700, PGSC0003DMG401024517, PGSC0003DMG400030466,
PGSC0003DMG400015663, PGSC0003DMG400014581, PGSC0003DMG400039804, PGSC0003DMG400004971, PGSC0003DMG400022294, PGSC0003DMG400017020, PGSC0003DMG400002580, PGSC0003DMG400024267, PGSC0003DMG400030803, PGSC0003DMG400013142, PGSC0003DMG400019227, PGSC0003DMG400020737, PGSC0003DMG400004006, PGSC0003DMG400023819, PGSC0003DMG400016365, PGSC0003DMG400011039, PGSC0003DMG400026178, PGSC0003DMG400010778, PGSC0003DMG400029373

Targets with a motif in a conserved element (644):
16R, BBR/BPC1, BBX8, CAT1, PGSC0003DMG400000064, PGSC0003DMG400000088, PGSC0003DMG400000091, PGSC0003DMG400000108, PGSC0003DMG400000159, PGSC0003DMG400000177, PGSC0003DMG400000184, PGSC0003DMG400000190, PGSC0003DMG400000193, PGSC0003DMG400000217, PGSC0003DMG400000296, PGSC0003DMG400000396, PGSC0003DMG400000433, PGSC0003DMG400000441, PGSC0003DMG400000541, PGSC0003DMG400000634, PGSC0003DMG400000728, PGSC0003DMG400000730, PGSC0003DMG400000750, PGSC0003DMG400000823, PGSC0003DMG400000864,
PGSC0003DMG400000919, PGSC0003DMG400000999, PGSC0003DMG400001060, PGSC0003DMG400001070, PGSC0003DMG400001115, PGSC0003DMG400001252, PGSC0003DMG400001296, PGSC0003DMG400001315, PGSC0003DMG400001325, PGSC0003DMG400001339, PGSC0003DMG400001419, PGSC0003DMG400001455, PGSC0003DMG400001462, PGSC0003DMG400001599, PGSC0003DMG400001670, PGSC0003DMG400001717, PGSC0003DMG400001867, PGSC0003DMG400001952, PGSC0003DMG400001967, PGSC0003DMG400001998, PGSC0003DMG400002013, PGSC0003DMG400002085, PGSC0003DMG400002100, PGSC0003DMG400002161, PGSC0003DMG400002248,
PGSC0003DMG400002318, PGSC0003DMG400002370, PGSC0003DMG400002495, PGSC0003DMG400002507, PGSC0003DMG400002598, PGSC0003DMG400002662, PGSC0003DMG400002722, PGSC0003DMG400002776, PGSC0003DMG400002792, PGSC0003DMG400002816, PGSC0003DMG400002883, PGSC0003DMG400002914, PGSC0003DMG400003047, PGSC0003DMG400003126, PGSC0003DMG400003158, PGSC0003DMG400003220, PGSC0003DMG400003278, PGSC0003DMG400003293, PGSC0003DMG400003484, PGSC0003DMG400003534, PGSC0003DMG400003656, PGSC0003DMG400003696, PGSC0003DMG400003711, PGSC0003DMG400003724, PGSC0003DMG400003966,
PGSC0003DMG400003996, PGSC0003DMG400004030, PGSC0003DMG400004205, PGSC0003DMG400004324, PGSC0003DMG400004371, PGSC0003DMG400004588, PGSC0003DMG400004643, PGSC0003DMG400004780, PGSC0003DMG400004785, PGSC0003DMG400004789, PGSC0003DMG400004795, PGSC0003DMG400004827, PGSC0003DMG400004846, PGSC0003DMG400004882, PGSC0003DMG400004892, PGSC0003DMG400004914, PGSC0003DMG400004932, PGSC0003DMG400004942, PGSC0003DMG400004943, PGSC0003DMG400005068, PGSC0003DMG400005088, PGSC0003DMG400005147, PGSC0003DMG400005208, PGSC0003DMG400005258, PGSC0003DMG400005571,
PGSC0003DMG400005612, PGSC0003DMG400005632, PGSC0003DMG400005666, PGSC0003DMG400005670, PGSC0003DMG400005676, PGSC0003DMG400005896, PGSC0003DMG400005918, PGSC0003DMG400005944, PGSC0003DMG400005958, PGSC0003DMG400005976, PGSC0003DMG400005977, PGSC0003DMG400006032, PGSC0003DMG400006129, PGSC0003DMG400006160, PGSC0003DMG400006415, PGSC0003DMG400006446, PGSC0003DMG400006472, PGSC0003DMG400006569, PGSC0003DMG400006586, PGSC0003DMG400006741, PGSC0003DMG400006751, PGSC0003DMG400006793, PGSC0003DMG400006803, PGSC0003DMG400006807, PGSC0003DMG400006816,
PGSC0003DMG400006838, PGSC0003DMG400006863, PGSC0003DMG400006868, PGSC0003DMG400007019, PGSC0003DMG400007023, PGSC0003DMG400007067, PGSC0003DMG400007073, PGSC0003DMG400007110, PGSC0003DMG400007175, PGSC0003DMG400007186, PGSC0003DMG400007207, PGSC0003DMG400007302, PGSC0003DMG400007346, PGSC0003DMG400007382, PGSC0003DMG400007420, PGSC0003DMG400007516, PGSC0003DMG400007540, PGSC0003DMG400007552, PGSC0003DMG400007685, PGSC0003DMG400007687, PGSC0003DMG400007902, PGSC0003DMG400007907, PGSC0003DMG400008000, PGSC0003DMG400008016, PGSC0003DMG400008148,
PGSC0003DMG400008205, PGSC0003DMG400008322, PGSC0003DMG400008401, PGSC0003DMG400008413, PGSC0003DMG400008469, PGSC0003DMG400008497, PGSC0003DMG400008532, PGSC0003DMG400008538, PGSC0003DMG400008552, PGSC0003DMG400008585, PGSC0003DMG400008598, PGSC0003DMG400008642, PGSC0003DMG400008674, PGSC0003DMG400008686, PGSC0003DMG400008761, PGSC0003DMG400008842, PGSC0003DMG400008878, PGSC0003DMG400008908, PGSC0003DMG400008927, PGSC0003DMG400008945, PGSC0003DMG400008989, PGSC0003DMG400008997, PGSC0003DMG400009025, PGSC0003DMG400009037, PGSC0003DMG400009111,
PGSC0003DMG400009152, PGSC0003DMG400009177, PGSC0003DMG400009181, PGSC0003DMG400009219, PGSC0003DMG400009401, PGSC0003DMG400009414, PGSC0003DMG400009428, PGSC0003DMG400009458, PGSC0003DMG400009471, PGSC0003DMG400009475, PGSC0003DMG400009716, PGSC0003DMG400009746, PGSC0003DMG400009882, PGSC0003DMG400009965, PGSC0003DMG400009985, PGSC0003DMG400010075, PGSC0003DMG400010080, PGSC0003DMG400010176, PGSC0003DMG400010198, PGSC0003DMG400010209, PGSC0003DMG400010253, PGSC0003DMG400010278, PGSC0003DMG400010293, PGSC0003DMG400010325, PGSC0003DMG400010342,
PGSC0003DMG400010364, PGSC0003DMG400010468, PGSC0003DMG400010478, PGSC0003DMG400010615, PGSC0003DMG400010805, PGSC0003DMG400010809, PGSC0003DMG400011169, PGSC0003DMG400011183, PGSC0003DMG400011196, PGSC0003DMG400011311, PGSC0003DMG400011321, PGSC0003DMG400011346, PGSC0003DMG400011353, PGSC0003DMG400011449, PGSC0003DMG400011623, PGSC0003DMG400011990, PGSC0003DMG400012011, PGSC0003DMG400012021, PGSC0003DMG400012026, PGSC0003DMG400012142, PGSC0003DMG400012165, PGSC0003DMG400012172, PGSC0003DMG400012204, PGSC0003DMG400012215, PGSC0003DMG400012301,
PGSC0003DMG400012320, PGSC0003DMG400012329, PGSC0003DMG400012390, PGSC0003DMG400012403, PGSC0003DMG400012586, PGSC0003DMG400012747, PGSC0003DMG400012753, PGSC0003DMG400012816, PGSC0003DMG400012878, PGSC0003DMG400012955, PGSC0003DMG400012971, PGSC0003DMG400012991, PGSC0003DMG400013153, PGSC0003DMG400013187, PGSC0003DMG400013287, PGSC0003DMG400013294, PGSC0003DMG400013355, PGSC0003DMG400013384, PGSC0003DMG400013412, PGSC0003DMG400013413, PGSC0003DMG400013414, PGSC0003DMG400013415, PGSC0003DMG400013416, PGSC0003DMG400013460, PGSC0003DMG400013527,
PGSC0003DMG400013657, PGSC0003DMG400013682, PGSC0003DMG400013686, PGSC0003DMG400013693, PGSC0003DMG400013719, PGSC0003DMG400013748, PGSC0003DMG400013854, PGSC0003DMG400013858, PGSC0003DMG400013900, PGSC0003DMG400013974, PGSC0003DMG400014028, PGSC0003DMG400014121, PGSC0003DMG400014156, PGSC0003DMG400014161, PGSC0003DMG400014269, PGSC0003DMG400014291, PGSC0003DMG400014312, PGSC0003DMG400014553, PGSC0003DMG400014574, PGSC0003DMG400014597, PGSC0003DMG400014626, PGSC0003DMG400014798, PGSC0003DMG400014811, PGSC0003DMG400014909, PGSC0003DMG400014937,
PGSC0003DMG400015180, PGSC0003DMG400015230, PGSC0003DMG400015242, PGSC0003DMG400015252, PGSC0003DMG400015254, PGSC0003DMG400015320, PGSC0003DMG400015365, PGSC0003DMG400015407, PGSC0003DMG400015482, PGSC0003DMG400015498, PGSC0003DMG400015560, PGSC0003DMG400015611, PGSC0003DMG400015754, PGSC0003DMG400015802, PGSC0003DMG400016142, PGSC0003DMG400016148, PGSC0003DMG400016209, PGSC0003DMG400016236, PGSC0003DMG400016247, PGSC0003DMG400016417, PGSC0003DMG400016443, PGSC0003DMG400016467, PGSC0003DMG400016477, PGSC0003DMG400016482, PGSC0003DMG400016590,
PGSC0003DMG400016603, PGSC0003DMG400016654, PGSC0003DMG400016709, PGSC0003DMG400016798, PGSC0003DMG400016897, PGSC0003DMG400017053, PGSC0003DMG400017158, PGSC0003DMG400017398, PGSC0003DMG400017461, PGSC0003DMG400017534, PGSC0003DMG400017640, PGSC0003DMG400017721, PGSC0003DMG400017777, PGSC0003DMG400017779, PGSC0003DMG400018091, PGSC0003DMG400018113, PGSC0003DMG400018128, PGSC0003DMG400018144, PGSC0003DMG400018352, PGSC0003DMG400018360, PGSC0003DMG400018362, PGSC0003DMG400018449, PGSC0003DMG400018482, PGSC0003DMG400018506, PGSC0003DMG400018548,
PGSC0003DMG400018551, PGSC0003DMG400018750, PGSC0003DMG400018840, PGSC0003DMG400018922, PGSC0003DMG400019155, PGSC0003DMG400019162, PGSC0003DMG400019188, PGSC0003DMG400019254, PGSC0003DMG400019272, PGSC0003DMG400019282, PGSC0003DMG400019293, PGSC0003DMG400019447, PGSC0003DMG400019487, PGSC0003DMG400019597, PGSC0003DMG400019600, PGSC0003DMG400019622, PGSC0003DMG400019623, PGSC0003DMG400019649, PGSC0003DMG400019656, PGSC0003DMG400019701, PGSC0003DMG400019709, PGSC0003DMG400019827, PGSC0003DMG400019861, PGSC0003DMG400019889, PGSC0003DMG400019892,
PGSC0003DMG400019974, PGSC0003DMG400020083, PGSC0003DMG400020150, PGSC0003DMG400020166, PGSC0003DMG400020343, PGSC0003DMG400020397, PGSC0003DMG400020431, PGSC0003DMG400020487, PGSC0003DMG400020546, PGSC0003DMG400020589, PGSC0003DMG400020608, PGSC0003DMG400020619, PGSC0003DMG400020620, PGSC0003DMG400020716, PGSC0003DMG400021107, PGSC0003DMG400021108, PGSC0003DMG400021125, PGSC0003DMG400021139, PGSC0003DMG400021151, PGSC0003DMG400021184, PGSC0003DMG400021241, PGSC0003DMG400021267, PGSC0003DMG400021272, PGSC0003DMG400021360, PGSC0003DMG400021369,
PGSC0003DMG400021400, PGSC0003DMG400021401, PGSC0003DMG400021403, PGSC0003DMG400021409, PGSC0003DMG400021444, PGSC0003DMG400021449, PGSC0003DMG400021509, PGSC0003DMG400021528, PGSC0003DMG400021534, PGSC0003DMG400021538, PGSC0003DMG400021547, PGSC0003DMG400021560, PGSC0003DMG400021609, PGSC0003DMG400021650, PGSC0003DMG400021668, PGSC0003DMG400021689, PGSC0003DMG400021700, PGSC0003DMG400021743, PGSC0003DMG400022136, PGSC0003DMG400022143, PGSC0003DMG400022174, PGSC0003DMG400022194, PGSC0003DMG400022233, PGSC0003DMG400022247, PGSC0003DMG400022382,
PGSC0003DMG400022384, PGSC0003DMG400022437, PGSC0003DMG400022465, PGSC0003DMG400022519, PGSC0003DMG400022651, PGSC0003DMG400022731, PGSC0003DMG400022750, PGSC0003DMG400022768, PGSC0003DMG400023004, PGSC0003DMG400023051, PGSC0003DMG400023347, PGSC0003DMG400023395, PGSC0003DMG400023426, PGSC0003DMG400023442, PGSC0003DMG400023482, PGSC0003DMG400023557, PGSC0003DMG400023690, PGSC0003DMG400023736, PGSC0003DMG400023738, PGSC0003DMG400023837, PGSC0003DMG400023923, PGSC0003DMG400024030, PGSC0003DMG400024262, PGSC0003DMG400024264, PGSC0003DMG400024422,
PGSC0003DMG400024465, PGSC0003DMG400024467, PGSC0003DMG400024535, PGSC0003DMG400024572, PGSC0003DMG400024602, PGSC0003DMG400024604, PGSC0003DMG400024626, PGSC0003DMG400024630, PGSC0003DMG400024772, PGSC0003DMG400024801, PGSC0003DMG400024911, PGSC0003DMG400024936, PGSC0003DMG400024984, PGSC0003DMG400025006, PGSC0003DMG400025034, PGSC0003DMG400025065, PGSC0003DMG400025088, PGSC0003DMG400025126, PGSC0003DMG400025129, PGSC0003DMG400025272, PGSC0003DMG400025321, PGSC0003DMG400025479, PGSC0003DMG400025525, PGSC0003DMG400025706, PGSC0003DMG400025716,
PGSC0003DMG400025750, PGSC0003DMG400025821, PGSC0003DMG400025854, PGSC0003DMG400025900, PGSC0003DMG400026087, PGSC0003DMG400026115, PGSC0003DMG400026126, PGSC0003DMG400026130, PGSC0003DMG400026184, PGSC0003DMG400026186, PGSC0003DMG400026193, PGSC0003DMG400026237, PGSC0003DMG400026241, PGSC0003DMG400026251, PGSC0003DMG400026357, PGSC0003DMG400026431, PGSC0003DMG400026717, PGSC0003DMG400026779, PGSC0003DMG400027013, PGSC0003DMG400027167, PGSC0003DMG400027385, PGSC0003DMG400027426, PGSC0003DMG400027446, PGSC0003DMG400027502, PGSC0003DMG400027506,
PGSC0003DMG400027517, PGSC0003DMG400027536, PGSC0003DMG400027585, PGSC0003DMG400027633, PGSC0003DMG400027646, PGSC0003DMG400027733, PGSC0003DMG400027734, PGSC0003DMG400027771, PGSC0003DMG400027781, PGSC0003DMG400027849, PGSC0003DMG400027861, PGSC0003DMG400027868, PGSC0003DMG400027918, PGSC0003DMG400028037, PGSC0003DMG400028131, PGSC0003DMG400028163, PGSC0003DMG400028196, PGSC0003DMG400028395, PGSC0003DMG400028409, PGSC0003DMG400028418, PGSC0003DMG400028478, PGSC0003DMG400028657, PGSC0003DMG400028961, PGSC0003DMG400028973, PGSC0003DMG400028986,
PGSC0003DMG400029000, PGSC0003DMG400029010, PGSC0003DMG400029099, PGSC0003DMG400029160, PGSC0003DMG400029221, PGSC0003DMG400029253, PGSC0003DMG400029273, PGSC0003DMG400029419, PGSC0003DMG400029512, PGSC0003DMG400029704, PGSC0003DMG400029771, PGSC0003DMG400029978, PGSC0003DMG400030178, PGSC0003DMG400030183, PGSC0003DMG400030201, PGSC0003DMG400030238, PGSC0003DMG400030316, PGSC0003DMG400030361, PGSC0003DMG400030421, PGSC0003DMG400030564, PGSC0003DMG400030575, PGSC0003DMG400030582, PGSC0003DMG400030616, PGSC0003DMG400030726, PGSC0003DMG400030728,
PGSC0003DMG400030738, PGSC0003DMG400030837, PGSC0003DMG400030898, PGSC0003DMG400030904, PGSC0003DMG400030942, PGSC0003DMG400030971, PGSC0003DMG400030995, PGSC0003DMG400031040, PGSC0003DMG400031049, PGSC0003DMG400031075, PGSC0003DMG400031083, PGSC0003DMG400031090, PGSC0003DMG400031103, PGSC0003DMG400031168, PGSC0003DMG400031169, PGSC0003DMG400031247, PGSC0003DMG400031336, PGSC0003DMG400031374, PGSC0003DMG400031514, PGSC0003DMG400031761, PGSC0003DMG400031796, PGSC0003DMG400031817, PGSC0003DMG400031840, PGSC0003DMG400032108, PGSC0003DMG400032202,
PGSC0003DMG400032503, PGSC0003DMG400032780, PGSC0003DMG400033039, PGSC0003DMG400033041, PGSC0003DMG400033078, PGSC0003DMG400033080, PGSC0003DMG400033608, PGSC0003DMG400033616, PGSC0003DMG400033628, PGSC0003DMG400034310, PGSC0003DMG400034669, PGSC0003DMG400034831, PGSC0003DMG400035127, PGSC0003DMG400035711, PGSC0003DMG400035974, PGSC0003DMG400036067, PGSC0003DMG400037127, PGSC0003DMG400037606, PGSC0003DMG400038267, PGSC0003DMG400039443, PGSC0003DMG400040327, PGSC0003DMG400040538, PGSC0003DMG400041203, PGSC0003DMG400041767, PGSC0003DMG400042091,
PGSC0003DMG400042837, PGSC0003DMG400043061, PGSC0003DMG400044242, PGSC0003DMG400046144, PGSC0003DMG400046623, PGSC0003DMG400046719, PGSC0003DMG401000029, PGSC0003DMG401000463, PGSC0003DMG401000938, PGSC0003DMG401002532, PGSC0003DMG401003297, PGSC0003DMG401003592, PGSC0003DMG401006177, PGSC0003DMG401007392, PGSC0003DMG401009603, PGSC0003DMG401009663, PGSC0003DMG401011539, PGSC0003DMG401012010, PGSC0003DMG401013295, PGSC0003DMG401013418, PGSC0003DMG401016632, PGSC0003DMG401017546, PGSC0003DMG401018164, PGSC0003DMG401018664, PGSC0003DMG401019060,
PGSC0003DMG401019681, PGSC0003DMG401020115, PGSC0003DMG401022253, PGSC0003DMG401022475, PGSC0003DMG401022752, PGSC0003DMG401026514, PGSC0003DMG401026767, PGSC0003DMG401028709, PGSC0003DMG402004902, PGSC0003DMG402005259, PGSC0003DMG402005821, PGSC0003DMG402005932, PGSC0003DMG402005949, PGSC0003DMG402007173, PGSC0003DMG402009663, PGSC0003DMG402013152, PGSC0003DMG402013731, PGSC0003DMG402013782, PGSC0003DMG402014218, PGSC0003DMG402015205, PGSC0003DMG402015244, PGSC0003DMG402017902, PGSC0003DMG402018008, PGSC0003DMG402018143, PGSC0003DMG402018896,
PGSC0003DMG402019681, PGSC0003DMG402020091, PGSC0003DMG402022167, PGSC0003DMG402022202, PGSC0003DMG402023631, PGSC0003DMG402023696, PGSC0003DMG402023760, PGSC0003DMG402024742, PGSC0003DMG402024806, PGSC0003DMG402025508, PGSC0003DMG402026086, PGSC0003DMG402026767, PGSC0003DMG402031064, PGSC0003DMG402032165, rps18, STCESA3, STMADS11, TK, TSF

Regulon: BBR/BPC3 targets
Transcription factor gene: PGSC0003DMG400003719
Product: protein BASIC PENTACYSTEINE6-like
